Photosynthesis > photophosphorylation > photosystem II > assembly > psbA-translation activator (HCF173)
Amborella trichopoda, MapMan bin assignment (PLAZA 5.0)

Identifier: 1.1.1.3.19
Parent bin: Photosynthesis > photophosphorylation > photosystem II > assembly

Genes assigned to this bin (1):
- ATR0626G080
